Organism: Mesobacillus persicus. Proteins placed by automatic annotation (unreviewed entries).

Sub-pathway: NH(3) and pyruvate from L-alanine
Step 1 of 1: alanine dehydrogenase (EC 1.4.1.1). Genes: SAMN05192533_102397 (A0A1H7XVX5), SAMN05192533_10512 (A0A1H8AH73), SAMN05192533_105156 (A0A1H8AUR1)
  L-alanine + NAD(+) + H2O = pyruvate + NH4(+) + NADH + H(+) [RHEA:18405]

Pathway: L-alanine degradation via dehydrogenase pathway (amino-acid degradation) in Mesobacillus persicus.
